A KEGG organism pathway
Organism: Dyella thiooxydans (Prokaryotes > Bacteria > other Gammaproteobacteria > Dyella)
Projected from a reference pathway through KEGG orthologs, so not all of it need apply to this organism.

[Reactions]
2-Hydroxymuconate <=> gamma-Oxalocrotonate (R03966, EC 5.3.2.6). Catalysed by 4-oxalocrotonate tautomerase: ATSB10_27800.
3-Oxoadipyl-CoA => Succinyl-CoA + Acetyl-CoA. Succinyl-CoA + Acetyl-CoA <=> CoA + 3-Oxoadipyl-CoA (R00829, EC 2.3.1.16, 2.3.1.174). Catalysed by acetyl-CoA acyltransferase: ATSB10_10920; 3-oxoadipyl-CoA thiolase: ATSB10_15470.
2-Carboxy-2,5-dihydro-5-oxofuran-2-acetate <=> 2-Oxo-2,3-dihydrofuran-5-acetate. 2-Carboxy-2,5-dihydro-5-oxofuran-2-acetate <=> 2-Oxo-2,3-dihydrofuran-5-acetate + CO2 (R03470, EC 4.1.1.44). Catalysed by 4-carboxymuconolactone decarboxylase: ATSB10_04080.
3-Hydroxypimeloyl-CoA => 3-Oxopimeloyl-CoA. 3-Hydroxypimeloyl-CoA + NAD+ <=> 3-Oxopimeloyl-CoA + NADH + H+ (R05305, EC 1.1.1.35). Catalysed by 3-hydroxyacyl-CoA dehydrogenase / enoyl-CoA hydratase / 3-hydroxybutyryl-CoA epimerase: ATSB10_08280; 3-hydroxyacyl-CoA dehydrogenase: ATSB10_10910.
3-Oxopimeloyl-CoA => Glutaryl-CoA. 3-Oxopimeloyl-CoA + CoA <=> Glutaryl-CoA + Acetyl-CoA (R05586, EC 2.3.1.16). Catalysed by acetyl-CoA acyltransferase: ATSB10_10920.
Glutaryl-CoA => Crotonoyl-CoA. Glutaryl-CoA + Electron-transferring flavoprotein <=> Crotonoyl-CoA + Reduced electron-transferring flavoprotein + CO2 (R02488, EC 1.3.8.6). Catalysed by glutaryl-CoA dehydrogenase: ATSB10_06720.
Crotonoyl-CoA => (S)-3-Hydroxybutanoyl-CoA. (S)-3-Hydroxybutanoyl-CoA <=> Crotonoyl-CoA + H2O (R03026, EC 4.2.1.17). Catalysed by 3-hydroxyacyl-CoA dehydrogenase / enoyl-CoA hydratase / 3-hydroxybutyryl-CoA epimerase: ATSB10_08280.
Acetoacetyl-CoA => Acetyl-CoA. 2 Acetyl-CoA <=> CoA + Acetoacetyl-CoA (R00238, EC 2.3.1.16, 2.3.1.9). Catalysed by acetyl-CoA C-acetyltransferase: ATSB10_15420, ATSB10_30490; acetyl-CoA acyltransferase: ATSB10_10920.

The pathway described above: Benzoate degradation - Dyella thiooxydans
KEGG pathway dtx00362
Class: Metabolism > Xenobiotics biodegradation and metabolism
